Vancomycin resistance - Bacillus albus
KEGG pathway balu01502
Organism: Bacillus albus (Prokaryotes > Bacteria > Bacilli > Bacillus)
Projected from a reference pathway through KEGG orthologs, so not all of it need apply to this organism.
Class: Human Diseases > Drug resistance: antimicrobial

[Interactions and regulation (reference wiring, genes placed by orthology)]
  QRY64_28075 [vanRB] induces expression of QRY64_01465 [vanY] group (QRY64_01465 [vanY], QRY64_12490 [vanY], QRY64_25455 [vanY], QRY64_27175 [vanY]).

[Genes]
  QRY64_28075: response regulator transcription factor [K18344]
  QRY64_03645: D-alanine--D-alanine ligase [K01921; EC 6.3.2.4]
  ddlB (QRY64_15170): D-alanine--D-alanine ligase [K01921; EC 6.3.2.4]
  alr (QRY64_03680): alanine racemase [K01775; EC 5.1.1.1]
  alr (QRY64_12535): alanine racemase [K01775; EC 5.1.1.1]
  murF (QRY64_03650): UDP-N-acetylmuramoyl-tripeptide--D-alanyl-D-alanine ligase [K01929; EC 6.3.2.10]
  murF (QRY64_13340): UDP-N-acetylmuramoyl-tripeptide--D-alanyl-D-alanine ligase [K01929; EC 6.3.2.10]
  mraY (QRY64_22455): phospho-N-acetylmuramoyl-pentapeptide-transferase [K01000; EC 2.7.8.13]
  QRY64_21350: undecaprenyldiphospho-muramoylpentapeptide beta-N-acetylglucosaminyltransferase [K02563; EC 2.4.1.227]
  murG (QRY64_22440): undecaprenyldiphospho-muramoylpentapeptide beta-N-acetylglucosaminyltransferase [K02563; EC 2.4.1.227]
  murG (QRY64_24185): undecaprenyldiphospho-muramoylpentapeptide beta-N-acetylglucosaminyltransferase [K02563; EC 2.4.1.227]
  QRY64_01465: M15 family metallopeptidase [K07260; EC 3.4.17.14]
  QRY64_12490: M15 family metallopeptidase [K07260; EC 3.4.17.14]
  QRY64_25455: M15 family metallopeptidase [K07260; EC 3.4.17.14]
  QRY64_27175: M15 family metallopeptidase [K07260; EC 3.4.17.14]
